Alpha-ribazole biosynthesis in Duganella radicis

Class: Nucleoside biosynthesis. Proteins placed by automatic annotation (unreviewed entries).

Sub-pathway: alpha-ribazole from 5,6-dimethylbenzimidazole
Step 1 of 2: nicotinate-nucleotide--dimethylbenzimidazole phosphoribosyltransferase (EC 2.4.2.21). Genes: cobT (GM676_29445, A0A6L6PS71)
  5,6-dimethylbenzimidazole + nicotinate beta-D-ribonucleotide = alpha-ribazole 5'-phosphate + nicotinate + H(+) [RHEA:11196]
